Organism: Candidatus Nitrotoga arctica 6680, genome GCF_918378365.1 (Betaproteobacteria); 11 of 21 orthologous groups of one pathway present.

- TufA, Translation elongation factor EF-Tu, a GTPase (COG0050): MKZ32_RS13950 (WP_239289265.1, 396 aa)
- Pth, Peptidyl-tRNA hydrolase (COG0193; EC 3.1.1.29): MKZ32_RS12770 (WP_239797617.1, 191 aa)
- PrfA, Protein chain release factor RF1 (COG0216): MKZ32_RS14570 (WP_239797929.1, 362 aa)
- Efp, Translation elongation factor P (EF-P)/translation initiation factor 5A (eIF-5A) (COG0231): MKZ32_RS11790 (WP_239797447.1, 186 aa)
- Tsf, Translation elongation factor EF-Ts (COG0264): MKZ32_RS07190 (WP_239796649.1, 292 aa)
- InfC, Translation initiation factor IF-3 (COG0290): MKZ32_RS11865 (WP_239798145.1, 172 aa)
- InfA, Translation initiation factor IF-1 (COG0361): MKZ32_RS13835 (WP_173054602.1, 72 aa)
- FusA, Translation elongation factor EF-G, a GTPase (COG0480): MKZ32_RS13955 (WP_239797822.1, 698 aa)
- InfB, Translation initiation factor IF-2, a GTPase (COG0532): MKZ32_RS11820 (WP_239797451.1, 875 aa)
- PrfB, Protein chain release factor PrfB (COG1186): MKZ32_RS07450 (WP_239796700.1, 367 aa), MKZ32_RS12340 (WP_239797541.1, 137 aa)
- PrfC, Peptide chain release factor RF-3 (COG4108): MKZ32_RS12330 (WP_239797539.1, 551 aa)
Not found in this genome: SUI1 (COG0023), SUI2 (COG1093), GCD2 (COG1184), eRF1 (COG1503), GCD7 (COG1601), TIF6 (COG1976), EFB1 (COG2092), SelB (COG3276), TEF1 (COG5256), GCD11 (COG5257)

Pathway or system: Translation factors.
